Eukaryotic Translation Elongation

Organism: Saccharomyces cerevisiae
Source: Reactome R-SCE-156842; GO: translational elongation (GO:0006414)

Inferred computationally, by protein orthology, from the curated human pathway; names of forms and residue numbers follow that pathway's proteins.

References, PMID: 15189156, 9265629

Part of: Translation
Sub-pathways:
- Peptide chain elongation

Steps in order:

1. Formation of eEF1B complex
CAM1 + EFB1(2-281) + EFB1(2-225) → eEF1B complex
Location: cytosol
Where:
  eEF1B complex = complex of CAM1, EFB1(2-281), EFB1(2-225)
References, PMID: 20964681
Followed by: step 2

2. Regeneration of eEF1A:GTP by eEF1B activity
GTP + eEF1A:GDP + eEF1B complex → eEF1B:GDP exchange complex + eEF1A:GTP
Location: cytosol
Catalysed by: eEF1B complex, guanyl-nucleotide exchange factor activity
Where:
  eEF1A:GDP = complex of EEF1A1 (TEF1), GDP
  eEF1B:GDP exchange complex = complex of GDP, eEF1B complex
  eEF1A:GTP = complex of GTP, EEF1A1 (TEF1)
References, PMID: 2207149, 3276514, 10368288

Genes (sub-pathways included) (4): CAM1, EFB1, EFT1, TEF1